Glycerolipid metabolism in Ictalurus punctatus

Class: Lipid metabolism. Proteins placed by automatic annotation (unreviewed entries).

Member: diacylglycerol kinase (ATP) (EC 2.7.1.107). Genes: dgkh (A0A2D0R5Y4), dgke (A0A2D0S3A0), LOC108277157 (A0A2D0SQY1)
  a 1,2-diacyl-sn-glycerol + ATP = a 1,2-diacyl-sn-glycero-3-phosphate + ADP + H(+) [RHEA:10272]
  1,2-di-(9Z-octadecenoyl)-sn-glycerol + ATP = 1,2-di-(9Z-octadecenoyl)-sn-glycero-3-phosphate + ADP + H(+) [RHEA:40327]
Member: diacylglycerol kinase (ATP) (EC 2.7.1.107); ceramide kinase (EC 2.7.1.138); acylglycerol kinase (EC 2.7.1.94). Genes: agk (W5UC97)
  a 1,2-diacyl-sn-glycerol + ATP = a 1,2-diacyl-sn-glycero-3-phosphate + ADP + H(+) [RHEA:10272]
  1,2-di-(9Z-octadecenoyl)-sn-glycerol + ATP = 1,2-di-(9Z-octadecenoyl)-sn-glycero-3-phosphate + ADP + H(+) [RHEA:40327]
  an N-acylsphing-4-enine + ATP = an N-acylsphing-4-enine 1-phosphate + ADP + H(+) [RHEA:17929]
  1-hexadecanoyl-sn-glycerol + ATP = 1-hexadecanoyl-sn-glycero-3-phosphate + ADP + H(+) [RHEA:43308]
  N-(hexanoyl)sphing-4-enine + ATP = N-hexanoylsphing-4-enine 1-phosphate + ADP + H(+) [RHEA:43312]
  2-(5Z,8Z,11Z,14Z-eicosatetraenoyl)-glycerol + ATP = 2-(5Z,8Z,11Z,14Z-eicosatetraenoyl)-sn-glycero-3-phosphate + ADP + H(+) [RHEA:43316]
  1-(9Z-octadecenoyl)-sn-glycerol + ATP = 1-(9Z-octadecenoyl)-sn-glycero-3-phosphate + ADP + H(+) [RHEA:41079]
  a monoacylglycerol + ATP = a monoacyl-sn-glycero-3-phosphate + ADP + H(+) [RHEA:19293]
  a 1-acyl-sn-glycerol + ATP = a 1-acyl-sn-glycero-3-phosphate + ADP + H(+) [RHEA:33747]
  1-(5Z,8Z,11Z,14Z-eicosatetraenoyl)-sn-glycerol + ATP = 1-(5Z,8Z,11Z,14Z-eicosatetraenoyl)-sn-glycero-3-phosphate + ADP + H(+) [RHEA:43328]
  a 2-acylglycerol + ATP = a 2-acyl-sn-glycerol 3-phosphate + ADP + H(+) [RHEA:39847]
Member: diacylglycerol kinase (ATP) (EC 2.7.1.107). Genes: dgki (A0A2D0T6N8)
  a 1,2-diacyl-sn-glycerol + ATP = a 1,2-diacyl-sn-glycero-3-phosphate + ADP + H(+) [RHEA:10272]
  1,2-di-(9Z-octadecenoyl)-sn-glycerol + ATP = 1,2-di-(9Z-octadecenoyl)-sn-glycero-3-phosphate + ADP + H(+) [RHEA:40327]
  1-octadecanoyl-2-(5Z,8Z,11Z,14Z-eicosatetraenoyl)-sn-glycerol + ATP = 1-octadecanoyl-2-(5Z,8Z,11Z,14Z-eicosatetraenoyl)-sn-glycero-3-phosphate + ADP + H(+) [RHEA:40323]
Member: diacylglycerol kinase (ATP) (EC 2.7.1.107). Genes: dgkaa (A0A2D0SKQ6)
  a 1,2-diacyl-sn-glycerol + ATP = a 1,2-diacyl-sn-glycero-3-phosphate + ADP + H(+) [RHEA:10272]
  1,2-di-(9Z-octadecenoyl)-sn-glycerol + ATP = 1,2-di-(9Z-octadecenoyl)-sn-glycero-3-phosphate + ADP + H(+) [RHEA:40327]
  1-octadecanoyl-2-(5Z,8Z,11Z,14Z-eicosatetraenoyl)-sn-glycerol + ATP = 1-octadecanoyl-2-(5Z,8Z,11Z,14Z-eicosatetraenoyl)-sn-glycero-3-phosphate + ADP + H(+) [RHEA:40323]
  1,2-didecanoyl-sn-glycerol + ATP = 1,2-didecanoyl-sn-glycero-3-phosphate + ADP + H(+) [RHEA:43428]
Member: diacylglycerol kinase (ATP) (EC 2.7.1.107); alkylglycerol kinase (EC 2.7.1.93). Genes: dgkza (A0A2D0Q5H7)
  a 1,2-diacyl-sn-glycerol + ATP = a 1,2-diacyl-sn-glycero-3-phosphate + ADP + H(+) [RHEA:10272]
  1,2-di-(9Z-octadecenoyl)-sn-glycerol + ATP = 1,2-di-(9Z-octadecenoyl)-sn-glycero-3-phosphate + ADP + H(+) [RHEA:40327]
  1-octadecanoyl-2-(5Z,8Z,11Z,14Z-eicosatetraenoyl)-sn-glycerol + ATP = 1-octadecanoyl-2-(5Z,8Z,11Z,14Z-eicosatetraenoyl)-sn-glycero-3-phosphate + ADP + H(+) [RHEA:40323]
  1,2-didecanoyl-sn-glycerol + ATP = 1,2-didecanoyl-sn-glycero-3-phosphate + ADP + H(+) [RHEA:43428]
  1-O-hexadecyl-2-acetyl-sn-glycerol + ATP = 1-O-hexadecyl-2-acetyl-sn-glycero-3-phosphate + ADP + H(+) [RHEA:41676]
  1-O-alkyl-2-acyl-sn-glycerol + ATP = 1-O-alkyl-2-acyl-sn-glycero-3-phosphate + ADP + H(+) [RHEA:44072]
  a 1-O-alkyl-sn-glycerol + ATP = a 1-O-alkyl-sn-glycero-3-phosphate + ADP + H(+) [RHEA:16937]
  1-O-hexadecyl-sn-glycerol + ATP = 1-O-hexadecyl-sn-glycero-3-phosphate + ADP + H(+) [RHEA:41672]
  1-O-hexadecyl-2-(9Z-octadecenoyl)-sn-glycerol + ATP = 1-O-hexadecyl-2-(9Z-octadecenoyl)-sn-glycero-3-phosphate + ADP + H(+) [RHEA:40407]
  1-O-hexadecyl-2-(5Z,8Z,11Z,14Z-eicosatetraenoyl)-sn-glycerol + ATP = 1-O-hexadecyl-2-(5Z,8Z,11Z,14Z-eicosatetraenoyl)-sn-glycero-3-phosphate + ADP + H(+) [RHEA:40403]
  1-hexadecanoyl-2-(9Z-octadecenoyl)-sn-glycerol + ATP = 1-hexadecanoyl-2-(9Z-octadecenoyl)-sn-glycero-3-phosphate + ADP + H(+) [RHEA:43416]
  1-eicosanoyl-2-(5Z,8Z,11Z,14Z)-eicosatetraenoyl-sn-glycerol + ATP = 1-eicosanoyl-2-(5Z,8Z,11Z,14Z)-eicosatetraenoyl-sn-glycero-3-phosphate + ADP + H(+) [RHEA:40331]
  1,2-di-(5Z,8Z,11Z,14Z)-eicosatetraenoyl-sn-glycerol + ATP = 1,2-di-(5Z,8Z,11Z,14Z)-eicosatetraenoyl-sn-glycero-3-phosphate + ADP + H(+) [RHEA:40351]
  1-hexadecanoyl-2-(5Z,8Z,11Z,14Z-eicosatetraenoyl)-sn-glycerol + ATP = 1-hexadecanoyl-2-(5Z,8Z,11Z,14Z-eicosatetraenoyl)-sn-glycero-3-phosphate + ADP + H(+) [RHEA:40335]
  1,2-ditetradecanoyl-sn-glycerol + ATP = 1,2-ditetradecanoyl-sn-glycero-3-phosphate + ADP + H(+) [RHEA:43444]
  1-(9Z-octadecenoyl)-2-hexadecanoyl-sn-glycerol + ATP = 1-(9Z)-octadecenoyl-2-hexadecanoyl-sn-glycero-3-phosphate + ADP + H(+) [RHEA:43420]
  1-octadecanoyl-2-(4Z,7Z,10Z,13Z,16Z,19Z-docosahexaenoyl)-sn-glycerol + ATP = 1-octadecanoyl-2-(4Z,7Z,10Z,13Z,16Z,19Z-docosahexaenoyl)-sn-glycero-3-phosphate + ADP + H(+) [RHEA:40359]
  1-octadecanoyl-2-(9Z-octadecenoyl)-sn-glycerol + ATP = 1-octadecanoyl-2-(9Z-octadecenoyl)-sn-glycero-3-phosphate + ADP + H(+) [RHEA:43424]
Member: diacylglycerol kinase (ATP) (EC 2.7.1.107). Genes: DGKE (W5U8H3)
  a 1,2-diacyl-sn-glycerol + ATP = a 1,2-diacyl-sn-glycero-3-phosphate + ADP + H(+) [RHEA:10272]
  1,2-di-(9Z-octadecenoyl)-sn-glycerol + ATP = 1,2-di-(9Z-octadecenoyl)-sn-glycero-3-phosphate + ADP + H(+) [RHEA:40327]
  1-octadecanoyl-2-(9Z,12Z)-octadecadienoyl-sn-glycerol + ATP = 1-octadecanoyl-2-(9Z,12Z-octadecadienoyl)-sn-glycero-3-phosphate + ADP + H(+) [RHEA:40339]
  1,2-di-(5Z,8Z,11Z,14Z)-eicosatetraenoyl-sn-glycerol + ATP = 1,2-di-(5Z,8Z,11Z,14Z)-eicosatetraenoyl-sn-glycero-3-phosphate + ADP + H(+) [RHEA:40351]
  1-eicosanoyl-2-(5Z,8Z,11Z,14Z)-eicosatetraenoyl-sn-glycerol + ATP = 1-eicosanoyl-2-(5Z,8Z,11Z,14Z)-eicosatetraenoyl-sn-glycero-3-phosphate + ADP + H(+) [RHEA:40331]
  1-hexadecanoyl-2-(5Z,8Z,11Z,14Z-eicosatetraenoyl)-sn-glycerol + ATP = 1-hexadecanoyl-2-(5Z,8Z,11Z,14Z-eicosatetraenoyl)-sn-glycero-3-phosphate + ADP + H(+) [RHEA:40335]
  1,2-di-(9Z,12Z-octadecadienoyl)-sn-glycerol + ATP = 1,2-di-(9Z,12Z-octadecadienoyl)-sn-glycero-3-phosphate + ADP + H(+) [RHEA:40355]
Member: retinol O-fatty-acyltransferase (EC 2.3.1.76); diacylglycerol O-acyltransferase (EC 2.3.1.20). Genes: dgat1b (A0A2D0RD87)
  1,3-di-(9Z-octadecenoyl)-glycerol + (9Z)-octadecenoyl-CoA = 1,2,3-tri-(9Z-octadecenoyl)-glycerol + CoA [RHEA:38435]
  1-O-(9Z-octadecyl)-3-(9Z-octadecenoyl)-glycerol + (9Z)-octadecenoyl-CoA = 1-O-(9Z-octadecenyl)-2,3-di-(9Z-octadecenoyl)glycerol + CoA [RHEA:55344]
  2,3-di-(9Z)-octadecenoyl-sn-glycerol + (9Z)-octadecenoyl-CoA = 1,2,3-tri-(9Z-octadecenoyl)-glycerol + CoA [RHEA:38439]
  1,2-di-(9Z-octadecenoyl)-glycerol + (9Z)-octadecenoate + H(+) = 1,2,3-tri-(9Z-octadecenoyl)-glycerol + H2O [RHEA:38379]
  all-trans-retinol + hexadecanoyl-CoA = all-trans-retinyl hexadecanoate + CoA [RHEA:38175]
  all-trans-retinol + an acyl-CoA = an all-trans-retinyl ester + CoA [RHEA:11488]
  1-octadecanoyl-2-(5Z,8Z,11Z,14Z-eicosatetraenoyl)-sn-glycerol + (9Z)-octadecenoyl-CoA = 1-octadecanoyl-2-(5Z,8Z,11Z,14Z)-eicosatetraenoyl-3-(9Z)-octadecenoyl-sn-glycerol + CoA [RHEA:38307]
  1-O-(9Z-octadecenyl)-glycerol + (9Z)-octadecenoyl-CoA = 1-O-(9Z-octadecyl)-3-(9Z-octadecenoyl)-glycerol + CoA [RHEA:55340]
  2-(9Z-octadecenoyl)-glycerol + (9Z)-octadecenoyl-CoA = 1,2-di-(9Z-octadecenoyl)-sn-glycerol + CoA [RHEA:37911]
  1-(9Z-octadecenoyl)-glycerol + (9Z)-octadecenoyl-CoA = 1,2-di-(9Z-octadecenoyl)-glycerol + CoA [RHEA:37915]
  hexadecan-1-ol + hexadecanoyl-CoA = hexadecyl hexadecanoate + CoA [RHEA:38167]
  1,2-di-(9Z-octadecenoyl)-sn-glycerol + (9Z)-octadecenoyl-CoA = 1,2,3-tri-(9Z-octadecenoyl)-glycerol + CoA [RHEA:38219]
  2-(9Z-octadecenoyl)-glycerol + hexadecanoyl-CoA = 1-hexadecanoyl-2-(9Z-octadecenoyl)-sn-glycerol + CoA [RHEA:38071]
  13-cis-retinol + hexadecanoyl-CoA = 13-cis-retinyl hexadecanoate + CoA [RHEA:55296]
  hexadecane-1,2-diol + 2 hexadecanoyl-CoA = 1,2-O,O-dihexadecanoyl-1,2-hexadecanediol + 2 CoA [RHEA:38211]
  an acyl-CoA + a 1,2-diacyl-sn-glycerol = a triacyl-sn-glycerol + CoA [RHEA:10868]
  1,2-di-(9Z-octadecenoyl)-sn-glycerol + hexadecanoyl-CoA = 1,2-di-(9Z)-octadecenoyl-3-hexadecanoyl-sn-glycerol + CoA [RHEA:38163]
  hexadecane-1,2-diol + hexadecanoyl-CoA = 2-hydroxyhexadecyl hexadecanoate + CoA [RHEA:38171]
Member: diacylglycerol kinase (ATP) (EC 2.7.1.107). Genes: dgkh (A0A2D0R5Z0), LOC108277157 (A0A2D0SRI0)
  1,2-di-(9Z-octadecenoyl)-sn-glycerol + ATP = 1,2-di-(9Z-octadecenoyl)-sn-glycero-3-phosphate + ADP + H(+) [RHEA:40327]
  a 1,2-diacyl-sn-glycerol + ATP = a 1,2-diacyl-sn-glycero-3-phosphate + ADP + H(+) [RHEA:10272]
Member: diacylglycerol kinase (ATP) (EC 2.7.1.107). Genes: dgki (A0A2D0T5W5)
  1,2-di-(9Z-octadecenoyl)-sn-glycerol + ATP = 1,2-di-(9Z-octadecenoyl)-sn-glycero-3-phosphate + ADP + H(+) [RHEA:40327]
  a 1,2-diacyl-sn-glycerol + ATP = a 1,2-diacyl-sn-glycero-3-phosphate + ADP + H(+) [RHEA:10272]
  1-octadecanoyl-2-(5Z,8Z,11Z,14Z-eicosatetraenoyl)-sn-glycerol + ATP = 1-octadecanoyl-2-(5Z,8Z,11Z,14Z-eicosatetraenoyl)-sn-glycero-3-phosphate + ADP + H(+) [RHEA:40323]
Member: diacylglycerol O-acyltransferase (EC 2.3.1.20); retinol O-fatty-acyltransferase (EC 2.3.1.76). Genes: Dgat1 (W5U9L7)
  13-cis-retinol + hexadecanoyl-CoA = 13-cis-retinyl hexadecanoate + CoA [RHEA:55296]
  1,2-di-(9Z-octadecenoyl)-sn-glycerol + hexadecanoyl-CoA = 1,2-di-(9Z)-octadecenoyl-3-hexadecanoyl-sn-glycerol + CoA [RHEA:38163]
  2,3-di-(9Z)-octadecenoyl-sn-glycerol + (9Z)-octadecenoyl-CoA = 1,2,3-tri-(9Z-octadecenoyl)-glycerol + CoA [RHEA:38439]
  2-(9Z-octadecenoyl)-glycerol + hexadecanoyl-CoA = 1-hexadecanoyl-2-(9Z-octadecenoyl)-sn-glycerol + CoA [RHEA:38071]
  2-(9Z-octadecenoyl)-glycerol + (9Z)-octadecenoyl-CoA = 1,2-di-(9Z-octadecenoyl)-sn-glycerol + CoA [RHEA:37911]
  1-(9Z-octadecenoyl)-glycerol + (9Z)-octadecenoyl-CoA = 1,2-di-(9Z-octadecenoyl)-glycerol + CoA [RHEA:37915]
  1,2-di-(9Z-octadecenoyl)-sn-glycerol + (9Z)-octadecenoyl-CoA = 1,2,3-tri-(9Z-octadecenoyl)-glycerol + CoA [RHEA:38219]
  1-O-(9Z-octadecyl)-3-(9Z-octadecenoyl)-glycerol + (9Z)-octadecenoyl-CoA = 1-O-(9Z-octadecenyl)-2,3-di-(9Z-octadecenoyl)glycerol + CoA [RHEA:55344]
  an acyl-CoA + a 1,2-diacyl-sn-glycerol = a triacyl-sn-glycerol + CoA [RHEA:10868]
  1-O-(9Z-octadecenyl)-glycerol + (9Z)-octadecenoyl-CoA = 1-O-(9Z-octadecyl)-3-(9Z-octadecenoyl)-glycerol + CoA [RHEA:55340]
  all-trans-retinol + an acyl-CoA = an all-trans-retinyl ester + CoA [RHEA:11488]
  1-octadecanoyl-2-(5Z,8Z,11Z,14Z-eicosatetraenoyl)-sn-glycerol + (9Z)-octadecenoyl-CoA = 1-octadecanoyl-2-(5Z,8Z,11Z,14Z)-eicosatetraenoyl-3-(9Z)-octadecenoyl-sn-glycerol + CoA [RHEA:38307]
  all-trans-retinol + hexadecanoyl-CoA = all-trans-retinyl hexadecanoate + CoA [RHEA:38175]
  hexadecane-1,2-diol + hexadecanoyl-CoA = 2-hydroxyhexadecyl hexadecanoate + CoA [RHEA:38171]
  1,3-di-(9Z-octadecenoyl)-glycerol + (9Z)-octadecenoyl-CoA = 1,2,3-tri-(9Z-octadecenoyl)-glycerol + CoA [RHEA:38435]
  1,2-di-(9Z-octadecenoyl)-glycerol + (9Z)-octadecenoate + H(+) = 1,2,3-tri-(9Z-octadecenoyl)-glycerol + H2O [RHEA:38379]
  hexadecane-1,2-diol + 2 hexadecanoyl-CoA = 1,2-O,O-dihexadecanoyl-1,2-hexadecanediol + 2 CoA [RHEA:38211]
  hexadecan-1-ol + hexadecanoyl-CoA = hexadecyl hexadecanoate + CoA [RHEA:38167]
Other members. Genes: dgat1a (A0A2D0PX10), agk (A0A2D0QSA2), dgke (A0A2D0S3B9)
